L-serine biosynthesis in Methylorubrum rhodinum

Class: Amino-acid biosynthesis. Proteins placed by automatic annotation (unreviewed entries).

Sub-pathway: L-serine from 3-phospho-D-glycerate
Step 1 of 3: phosphoglycerate dehydrogenase (EC 1.1.1.95); 2-oxoglutarate reductase (EC 1.1.1.399). Genes: HNR00_004959 (A0A840ZPL2)
  (2R)-3-phosphoglycerate + NAD(+) = 3-phosphooxypyruvate + NADH + H(+) [RHEA:12641]
  (R)-2-hydroxyglutarate + NAD(+) = 2-oxoglutarate + NADH + H(+) [RHEA:49612]
Step 2 of 3: phosphoserine transaminase (EC 2.6.1.52). Genes: HNR00_004960 (A0A840ZUA5)
  O-phospho-L-serine + 2-oxoglutarate = 3-phosphooxypyruvate + L-glutamate [RHEA:14329]
Step 3 of 3: phosphoserine phosphatase (EC 3.1.3.3). Genes: HNR00_000452 (A0A840ZFV3)
  O-phospho-D-serine + H2O = D-serine + phosphate [RHEA:24873]
  O-phospho-L-serine + H2O = L-serine + phosphate [RHEA:21208]
